Multi-process regulation > phosphatidylinositol and inositol phosphate system > degradation > SAC phosphoinositide phosphatase activities > SAC-group-III phosphoinositide phosphatase
Vanilla planifolia, MapMan bin assignment (PLAZA 5.0)

Identifier: 27.5.2.7.3
Parent bin: Multi-process regulation > phosphatidylinositol and inositol phosphate system > degradation > SAC phosphoinositide phosphatase activities

Genes assigned to this bin (1):
- HPP92_017806
